# Vancomycin resistance - Bacillus methanolicus
KEGG pathway bmet01502
Organism: Bacillus methanolicus (Prokaryotes > Bacteria > Bacilli > Bacillus)
Genes are placed on KEGG's reference pathway by orthology. The organism may not use every step.
Class: Human Diseases > Drug resistance: antimicrobial

Vancomycin (VCM) is a glycopeptide antibiotic agent that inhibits the synthesis of peptidolgycan in the production of bacterial cell walls. It is active in most Gram-positive bacteria and acts by binding to the D-Ala-D-Ala C-terminus of pentapeptide, thus blocking the addition of subunits to the peptidoglycan backbone. The resistance to VCM was first described among enterococci in the late 1980s in Europe. Subsequently, vancomycin-resistant enteococci (VRE) have been observed in many countries. The genes encoding resistance are carried on plasmids that can tranfer themselves from cell to cell and on tranponsons that can jump from plamids to the chromosome. Up to now, at least six resistance operon types are characterized, namely VanA, VanB, VanC, VanD, VanE and VanG. The VanA and VanB operons are detected on plasmids or in the chromosome, whereas the rest are found in the chromosome. In addition, Streptomyces, which is non-pathogenic, non-glycopeptide-producing actinomycete, also shows high-level resistance to VCM. In Streptomyces, novel genes (vanK and vanJ) are characterized with no counterparts found in the resistance clusters of pathogenic bacteria. The expression of vancomycin resistance pathway is induced by the VanS-VanR two component system, and D-Ala-D-Lac or D-Ala-D-Ser dipsipeptides are formed in place of D-Ala-D-Ala dipeptide. Thus, VCM cannot bind to pentadepsipeptide[D-Lac] or pentadepsipeptide[D-Ser]. The D-Ala-D-Lac variation shows high levels of resistance to VCM, especially in VanA type, wheras the D-Ala-D-Ser variation shows low levels of resistance. The modified pepidoglycan can interact with cross-linking enzymes (PBPs), thus cell wall is successfully formed.

## Genes
* ddl (BMMGA3_01245): D-alanine-D-alanine ligase [K01921; EC 6.3.2.4]
* alr (BMMGA3_01290): Alanine racemase [K01775; EC 5.1.1.1]
* murF (BMMGA3_01250): UDP-N-acetylmuramoyl-tripeptide-D-alanyl-D-alanine ligase [K01929; EC 6.3.2.10]
* mraY (BMMGA3_05655): Phospho-N-acetylmuramoyl-pentapeptide-transferase [K01000; EC 2.7.8.13]
* murG (BMMGA3_05670): UDP-N-acetylglucosamine-N-acetylmuramyl-(pentapeptide) pyrophosphoryl-undecaprenol N-acetylglucosamine transferase [K02563; EC 2.4.1.227]
* yodJ (BMMGA3_10075): Putative carboxypeptidase YodJ [K07260; EC 3.4.17.14]
